Organism: Paraburkholderia dinghuensis. Proteins placed by automatic annotation (unreviewed entries).

Member: molybdopterin synthase (EC 2.8.1.12). Genes: D1Y85_08565 (A0A3N6MU94)
  2 [molybdopterin-synthase sulfur-carrier protein]-C-terminal-Gly-aminoethanethioate + cyclic pyranopterin phosphate + H2O = molybdopterin + 2 [molybdopterin-synthase sulfur-carrier protein]-C-terminal Gly-Gly + 2 H(+) [RHEA:26333]
Member: molybdopterin adenylyltransferase (EC 2.7.7.75). Genes: D1Y85_00615 (A0A3N6NKL2)
  molybdopterin + ATP + H(+) = adenylyl-molybdopterin + diphosphate [RHEA:31331]
Member: molybdopterin molybdotransferase (EC 2.10.1.1). Genes: D1Y85_00405 (A0A3N6N0R1), D1Y85_08575 (A0A3N6PY97)
  adenylyl-molybdopterin + molybdate = Mo-molybdopterin + AMP + H(+) [RHEA:35047]
Member: GTP 3',8-cyclase (EC 4.1.99.22). Genes: moaA (D1Y85_00395, A0A3N6NL22)
  GTP + AH2 + S-adenosyl-L-methionine = (8S)-3',8-cyclo-7,8-dihydroguanosine 5'-triphosphate + 5'-deoxyadenosine + L-methionine + A + H(+) [RHEA:49576]
Member: cyclic pyranopterin monophosphate synthase (EC 4.6.1.17). Genes: moaC (D1Y85_02475, A0A3N6NEY8)
  (8S)-3',8-cyclo-7,8-dihydroguanosine 5'-triphosphate = cyclic pyranopterin phosphate + diphosphate [RHEA:49580]

Pathway: molybdopterin biosynthesis (cofactor biosynthesis) in Paraburkholderia dinghuensis.
